Organism: Delftia acidovorans SPH-1, genome GCF_000018665.1 (Betaproteobacteria); 7 of 9 orthologous groups of one pathway present.

- NadB, Aspartate oxidase (COG0029; EC 1.4.3.16): DACI_RS10755 (WP_012204072.1, 499 aa)
- NadA, Quinolinate synthase (COG0379; EC 2.5.1.72): DACI_RS10760 (WP_012204073.1, 377 aa)
- NadC, Nicotinate-nucleotide pyrophosphorylase (COG0157; EC 2.4.2.19): DACI_RS07735 (WP_012203471.1, 293 aa)
- PncB, Nicotinate phosphoribosyltransferase (COG1488; EC 6.3.4.21): DACI_RS23885 (WP_012206539.1, 406 aa), DACI_RS28355 (WP_012207404.1, 399 aa)
- NadE, NAD+ synthase (COG0171; EC 6.3.1.5): DACI_RS24630 (WP_043782496.1, 549 aa), DACI_RS28360 (WP_012207405.1, 566 aa)
- NadR, Nicotinamide mononucleotide adenylyltransferase (COG1056; EC 2.7.7.1): DACI_RS28365 (WP_043782881.1, 372 aa)
- PncC, Nicotinamide mononucleotide deamidase (COG1546; EC 3.5.1.42): DACI_RS03610 (WP_012202640.1, 163 aa)
Not found in this genome: NadD (COG1057), NadR3 (COG3172)

Pathway or system: NAD biosynthesis.
